# hormone metabolism > jasmonate

Organism: Eucalyptus grandis
Source: MapMan bin assignment (MapMan 3, Phytozome 201)

hormone metabolism > jasmonate > synthesis-degradation (49):
- LOC104415564 (probable linoleate 9S-lipoxygenase 5)
- LOC104438137 (12-oxophytodienoate reductase 3)
- EUGRSUZ_J00820
- LOC104415563 (probable linoleate 9S-lipoxygenase 5)
- LOC104423496 (linoleate 13S-lipoxygenase 2-1, chloroplastic)
- EUGRSUZ_L01891
- EUGRSUZ_H04498
- LOC104423499 (linoleate 13S-lipoxygenase 2-1, chloroplastic)
- jasmonic acid
- LOC104453246 (allene oxide synthase 3)
- LOC104438140 (12-oxophytodienoate reductase 3-like)
- LOC104452664 (allene oxide synthase 3)
- EUGRSUZ_J00824
- EUGRSUZ_G00504
- LOC104440230 (12-oxophytodienoate reductase 3)
- LOC104421561 (linoleate 13S-lipoxygenase 2-1, chloroplastic)
- EUGRSUZ_C03547
- EUGRSUZ_L03110
- LOC104438135 (12-oxophytodienoate reductase 3)
- LOC104415560 (probable linoleate 9S-lipoxygenase 5)
- LOC104429569 (probable linoleate 9S-lipoxygenase 5)
- EUGRSUZ_C03550
- LOC104438136 (12-oxophytodienoate reductase 3)
- EUGRSUZ_C03539
- EUGRSUZ_H04497
- LOC104422979 (linoleate 13S-lipoxygenase 3-1, chloroplastic)
- LOC104452665 (allene oxide synthase 3)
- LOC104415561 (probable linoleate 9S-lipoxygenase 5)
- LOC104448700 (allene oxide synthase 1, chloroplastic)
- LOC104430084 (linoleate 13S-lipoxygenase 2-1, chloroplastic)
- LOC104454959 (allene oxide synthase 3)
- EUGRSUZ_C03552
- LOC104438134 (12-oxophytodienoate reductase 3)
- LOC104430392 (12-oxophytodienoate reductase 3)
- EUGRSUZ_G01535
- LOC104455403 (allene oxide synthase 3)
- EUGRSUZ_C03549
- LOC104454962 (allene oxide synthase 3)
- LOC104436425 (12-oxophytodienoate reductase 3)
- EUGRSUZ_L03450
- LOC104452667 (allene oxide synthase 3)
- EUGRSUZ_G01537
- LOC104452666 (allene oxide synthase 3)
- LOC104437968 (12-oxophytodienoate reductase 3)
- LOC104420015 (putative 12-oxophytodienoate reductase 11)
- LOC104456477 (linoleate 9S-lipoxygenase 6)
- EUGRSUZ_H04562
- LOC108960799 (allene oxide synthase 3-like)
- oxophytodienoic acid

hormone metabolism > jasmonate > signal transduction (4):
LOC104456353, LOC104425843, LOC104453669, LOC104453668

hormone metabolism > jasmonate > induced-regulated-responsive-activated (1):
LOC104445708

Identifier: 17.7
Parent bin: hormone metabolism
Child terms with annotated genes: hormone metabolism > jasmonate > synthesis-degradation (49); hormone metabolism > jasmonate > signal transduction (4); hormone metabolism > jasmonate > induced-regulated-responsive-activated (1)
